Type V secretion system in Leptothrix cholodnii SP-6

Genome GCF_000019785.1 (Betaproteobacteria); 2 of 4 orthologous groups present.

- FhaC, Two-partner (type Vb) secretion system  protein, HlyB/FhaC/ShlB/HecB family (COG2831): LCHO_RS17105 (WP_150105513.1, 565 aa), LCHO_RS22435 (WP_012349089.1, 545 aa)
- TamB, Autotransporter translocation and assembly protein TamB (COG2911): LCHO_RS15775 (WP_012348171.1, 1453 aa)
Not found in this genome: Hia (COG5295), EstA (COG5571)
